MapMan bin: RNA processing > RNA modification > mRNA polyadenylation > Cleavage and Polyadenylation Specificity Factor (CPSF) complex > component Fip1
Species: Beta vulgaris subsp. vulgaris
Database: MapMan bin assignment (MapMan store resource 534)
Identifier: 16.2.2.2.6
Parent bin: RNA processing > RNA modification > mRNA polyadenylation > Cleavage and Polyadenylation Specificity Factor (CPSF) complex

Genes assigned to this bin (1):
- bv8_192420_fwxw
